Reactions with no subsystem in Pseudoxanthomonas spadix BD a59
Subsystem of EMBL GEMs Pseudoxanthomonas spadix BD a59, a genome-scale metabolic model of Pseudoxanthomonas spadix BD a59. It holds 20 reactions and 12 genes.

- L-Homocysteine + L-Serine -> H2O + L Cystathionine in the cytosol. Cystathionine b synthase, no gene assigned.
- H2O + L Cystathionine -> 2-Oxobutanoate + L-Cysteine + Ammonium in the cytosol. Cystathionine g lyase, encoded by WP_014159315.1.
- 2 Reduced glutathione + S-Sulfo-L-cysteine <-> L-Cysteine + Oxidized glutathione + H+ + Sulfite in the cytosol. SCYSSL, no gene assigned.
- 0.000215957 10-Formyltetrahydrofolate + 0.497466 L-Alanine + 0.000215957 S-Adenosyl-L-methionine + 0.286451 L-Arginine + 0.233442 L-Asparagine + 0.233442 L-Aspartate + 52.4155 ATP + 0.00504062 Calcium + 0.00504062 Chloride + 0.000557809 Coenzyme A + 9.68419e-05 Co2+ + 0.129292 CTP + 0.000686609 Cu2+ + 0.0886878 L-Cysteine + 0.0253397 DATP + 0.0261638 DCTP + 0.0261638 DGTP + 0.0253397 DTTP + 0.000215957 Flavin adenine dinucleotide oxidized + 0.00650293 Fe2+ + 0.00756142 Fe3+ + 0.254849 L-Glutamine + 0.254849 L-Glutamate + 0.59329 Glycine + 0.208303 GTP + 47.0666 H2O + 0.0917461 L-Histidine + 0.281354 L-Isoleucine + 0.189029 Potassium + 0.436303 L-Leucine + 0.332324 L-Lysine + 0.148832 L-Methionine + 0.00840103 Magnesium + 0.000215957 5,10-Methylenetetrahydrofolate + 0.000669178 Mn2+ + 9.68419e-05 Menaquinol 8 + 0.00177318 Nicotinamide adenine dinucleotide + 0.000432883 Nicotinamide adenine dinucleotide phosphate + 0.179414 L-Phenylalanine + 0.214074 L-Proline + 0.000215957 Pyridoxal 5'-phosphate + 0.000215957 Riboflavin + 0.208977 L-Serine + 0.004201 Sulfate + 0.000215957 5,6,7,8-Tetrahydrofolate + 0.000215957 Thiamine diphosphate + 0.245675 L-Threonine + 0.0550478 L-Tryptophan + 0.133541 L-Tyrosine + 0.0968419 Undecaprenyl-diphospho-N-acetylmuramoyl-(N-acetylglucosamine)-L-ala-D-glu-meso-2,6-diaminopimeloyl-D-ala-D-ala + 0.139553 UTP + 0.409798 L-Valine + 0.000330231 Zinc -> 52.2462 ADP + 52.2462 H+ + 52.242 Phosphate + 0.749462 Diphosphate in the cytosol. Biomass reaction, no gene assigned.
- (S)-3-Hydroxydodecanoyl-CoA <-> H2O + Trans Dodec 2 enoyl CoA in the cytosol. 3 hydroxyacyl CoA dehydratase  3 hydroxydodecanoyl CoA, encoded by WP_014159751.1.
- H+ + Nicotinamide adenine dinucleotide - reduced + 2 Nicotinamide adenine dinucleotide phosphate + Ferredoxin (reduced form 4:2) -> Nicotinamide adenine dinucleotide + 2 Nicotinamide adenine dinucleotide phosphate - reduced + Ferredoxin (oxidized form 4:2) in the cytosol. Ferredoxin : nadp reductase, encoded by WP_014161343.1.
- Glutaredoxin (oxidized) + 2 Reduced glutathione -> Glutaredoxin (reduced) + Oxidized glutathione in the cytosol. Glutaredoxin reductase (EC 1.8.4.2), encoded by WP_014161242.1 or WP_014161284.1.
- Acetoacetyl-CoA + H+ + Nicotinamide adenine dinucleotide - reduced <-> Nicotinamide adenine dinucleotide + S 3 Hydroxybutyryl CoA in the cytosol. 3 hydroxyacyl CoA dehydrogenase  acetoacetyl CoA, encoded by WP_014160885.1.
- S 3 Hydroxybutyryl CoA <-> Crotonoyl-CoA + H2O in the cytosol. 3 hydroxyacyl CoA dehydratase  3 hydroxybutanoyl CoA, encoded by WP_014159751.1.
- (S)-2-Acetolactate + H+ + Nicotinamide adenine dinucleotide phosphate - reduced -> (R)-2,3-Dihydroxy-3-methylbutanoate + Nicotinamide adenine dinucleotide phosphate in the cytosol. Acetohydroxy acid isomeroreductase (EC 1.1.1.86), encoded by WP_014161555.1.
- 3-Oxohexanoyl-CoA + Coenzyme A -> Acetyl-CoA + Butanoyl-CoA in the cytosol. 3-ketoacyl-CoA thiolase (EC 2.3.1.9), encoded by WP_014160768.1 or WP_043290281.1.
- Acetoacetyl-CoA + Acetyl-CoA + H2O -> Coenzyme A + H+ + Hydroxymethylglutaryl CoA in the cytosol. Hydroxymethylglutaryl CoA synthase (ir) (EC 2.3.3.10), no gene assigned.
- 3-Oxooctanoyl-CoA + Coenzyme A -> Acetyl-CoA + Hexanoyl-CoA (n-C6:0CoA) in the cytosol. 3-ketoacyl-CoA thiolase (EC 2.3.1.9), encoded by WP_043290281.1.
- 3-Oxodecanoyl-CoA + Coenzyme A -> Acetyl-CoA + Octanoyl-CoA (n-C8:0CoA) in the cytosol. 3-ketoacyl-CoA thiolase (EC 2.3.1.9), encoded by WP_043290281.1.
- 3-Oxododecanoyl-CoA + Coenzyme A -> Acetyl-CoA + Decanoyl-CoA (n-C10:0CoA) in the cytosol. 3-ketoacyl-CoA thiolase (EC 2.3.1.9), encoded by WP_043290281.1.
- 3-Oxotetradecanoyl-CoA + Coenzyme A -> Acetyl-CoA + Dodecanoyl-CoA (n-C12:0CoA) in the cytosol. 3-ketoacyl-CoA thiolase (EC 2.3.1.9), encoded by WP_043290281.1.
- 3-Oxohexadecanoyl-CoA + Coenzyme A -> Acetyl-CoA + Tetradecanoyl-CoA (n-C14:0CoA) in the cytosol. 3-ketoacyl-CoA thiolase (EC 2.3.1.9), encoded by WP_043290281.1.
- H2O + 2-Oxopent-4-enoate -> 4-Hydroxy-2-oxopentanoate in the cytosol. OP4ENH3 (EC 4.2.1.80), encoded by WP_014160658.1.
- 4-Hydroxy-2-oxopentanoate -> Acetaldehyde + Pyruvate in the cytosol. HOPNTAL3 (EC 4.1.3.39), encoded by WP_014160699.1.
- L-Glutamate + N-Succinyl-2-L-amino-6-oxoheptanedioate -> 2-Oxoglutarate + N-Succinyl-LL-2,6-diaminoheptanedioate in the cytosol. Succinyldiaminopimelate transaminase (EC 2.6.1.17), encoded by WP_014161542.1.

Genes: WP_014159315.1, WP_014159751.1, WP_014161343.1, WP_014161242.1, WP_014161284.1, WP_014160885.1, WP_014160699.1, WP_014161555.1, WP_014160768.1, WP_043290281.1, WP_014160658.1, WP_014161542.1